Vesicle trafficking > post-Golgi trafficking > clathrin coated vesicle (CCV) machinery > AP-4 vacuole cargo adaptor complex > large subunit epsilon (AP4E)
Acer truncatum, MapMan bin assignment (PLAZA 5.0)

Identifier: 22.3.1.5.1
Parent bin: Vesicle trafficking > post-Golgi trafficking > clathrin coated vesicle (CCV) machinery > AP-4 vacuole cargo adaptor complex

Genes assigned to this bin (1):
- Atru.chr8.2611
